Organism: Chlamydomonas reinhardtii
Source: MapMan bin assignment (MapMan 3, JGI v5.5)

Ribonucleases (5):
- CHLRE_03g152100v5 (uncharacterized protein)
- CHLRE_06g280050v5 (uncharacterized protein)
- CHLRE_06g284500v5 (uncharacterized protein)
- CHLRE_12g496450v5 (uncharacterized protein)
- CHLRE_16g679900v5 (uncharacterized protein)

MapMan bin: DNA > unspecified;RNA > processing
Parent bin: DNA > unspecified;RNA
Child terms with annotated genes: DNA > unspecified;RNA > processing > ribonucleases (5)
